Isopentenyl diphosphate biosynthesis via DXP pathway in Taylorella asinigenitalis MCE3

Class: Isoprenoid biosynthesis. Proteins placed by automatic annotation (unreviewed entries).

Sub-pathway: isopentenyl diphosphate from 1-deoxy-D-xylulose 5-phosphate
Step 1 of 6: 1-deoxy-D-xylulose-5-phosphate reductoisomerase (EC 1.1.1.267). Genes: dxr (TASI_0883, G4Q9N6)
  2-C-methyl-D-erythritol 4-phosphate + NADP(+) = 1-deoxy-D-xylulose 5-phosphate + NADPH + H(+) [RHEA:13717]
Step 2 of 6: 2-C-methyl-D-erythritol 4-phosphate cytidylyltransferase (EC 2.7.7.60). Genes: ispD (TASI_0499, G4QAA5)
  2-C-methyl-D-erythritol 4-phosphate + CTP + H(+) = 4-CDP-2-C-methyl-D-erythritol + diphosphate [RHEA:13429]
Step 3 of 6: 4-(cytidine 5'-diphospho)-2-C-methyl-D-erythritol kinase (EC 2.7.1.148). Genes: ispE (TASI_0333, G4QCI5)
  4-CDP-2-C-methyl-D-erythritol + ATP = 4-CDP-2-C-methyl-D-erythritol 2-phosphate + ADP + H(+) [RHEA:18437]
Step 4 of 6: 2-C-methyl-D-erythritol 2,4-cyclodiphosphate synthase (EC 4.6.1.12). Genes: ispF (TASI_0500, G4QAA6)
  4-CDP-2-C-methyl-D-erythritol 2-phosphate = 2-C-methyl-D-erythritol 2,4-cyclic diphosphate + CMP [RHEA:23864]
Step 5 of 6: (E)-4-hydroxy-3-methylbut-2-enyl-diphosphate synthase (flavodoxin) (EC 1.17.7.3). Genes: ispG (TASI_0759, G4Q9J3)
  (2E)-4-hydroxy-3-methylbut-2-enyl diphosphate + oxidized [flavodoxin] + H2O + 2 H(+) = 2-C-methyl-D-erythritol 2,4-cyclic diphosphate + reduced [flavodoxin] [RHEA:43604]
Step 6 of 6: 4-hydroxy-3-methylbut-2-enyl diphosphate reductase (EC 1.17.7.4). Genes: ispH (TASI_0573, G4QAN8)
  dimethylallyl diphosphate + 2 oxidized [2Fe-2S]-[ferredoxin] + H2O = (2E)-4-hydroxy-3-methylbut-2-enyl diphosphate + 2 reduced [2Fe-2S]-[ferredoxin] + 2 H(+) [RHEA:24825]
  isopentenyl diphosphate + 2 oxidized [2Fe-2S]-[ferredoxin] + H2O = (2E)-4-hydroxy-3-methylbut-2-enyl diphosphate + 2 reduced [2Fe-2S]-[ferredoxin] + 2 H(+) [RHEA:24488]
